# Biotin metabolism - Quercus lobata (valley oak)
KEGG pathway qlo00780
Organism: Quercus lobata (valley oak) (Eukaryotes > Plants > Eudicots > Beech family)
The steps and any description are KEGG's general ones. This genome's genes are matched to them by orthology.
Class: Metabolism > Metabolism of cofactors and vitamins

Biotin (vitamin H or vitamin B7) is the essential cofactor of biotin-dependent carboxylases, such as pyruvate carboxylase and acetyl-CoA carboxylase. Mammals cannot synthesize biotin, while in bacteria, fungi, and plants it is synthesized from pimelate thioester through different pathways. In E. coli and many organisms, pimelate thioester is derived from malonyl-ACP. The pathway starts with the methylation to malonyl-ACP methyl ester, followed by the fatty acid chain elongation cycle to form pimeloyl-ACP methyl ester, which is then demethylated to form pimeloyl-ACP. Pimeloyl-ACP is converted to biotin through the final four steps in the biotin bicyclic ring assembly, which are conserved among biotin-producing organisms. In B. subtilis, biotin is derived from pimeloyl-ACP formed by oxidative cleavage of long-chain acyl-ACPs. Some bacteria synthesize biotin from pimeloyl-CoA derived from pimelate. Biotin is covalently attached to biotin-dependent carboxylase by biotin protein ligase, also known as holocarboxylase synthase in mammals, to form an active holocarboxylase. After degradation of the biotinylated carboxylase into biocytin, it is further degraded by biotinidase to release free biotin, which is recycled in holocarboxylase synthesis. Biotin is catabolized by beta-oxidation of the valeric acid side chain or oxidation of sulfur in the heterocyclic ring.

[Biotin biosynthesis, pimeloyl-ACP/CoA => biotin (module M00123, complete in this genome)]
1. Pimeloyl-[acyl-carrier protein] => 8-Amino-7-oxononanoate. Pimeloyl-[acyl-carrier protein] + L-Alanine <=> 8-Amino-7-oxononanoate + Acyl-carrier protein + CO2 (R10124, EC 2.3.1.47). Catalysed by 8-amino-7-oxononanoate synthase: 115959040, 115959070, 115962241.
2. New starting compound: Pimeloyl-CoA => 8-Amino-7-oxononanoate. Pimeloyl-CoA + L-Alanine <=> 8-Amino-7-oxononanoate + CoA + CO2 (R03210, EC 2.3.1.47). Catalysed by 8-amino-7-oxononanoate synthase: 115959040, 115959070, 115962241.
3. 8-Amino-7-oxononanoate => 7,8-Diaminononanoate. S-Adenosyl-L-methionine + 8-Amino-7-oxononanoate <=> S-Adenosyl-4-methylthio-2-oxobutanoate + 7,8-Diaminononanoate (R03231, EC 2.6.1.62). Catalysed by bifunctional dethiobiotin synthetase / spermidine---8-amino-7-oxononanoate transaminase: BIO1 (115977399).
4. 7,8-Diaminononanoate => Dethiobiotin. ATP + 7,8-Diaminononanoate + CO2 <=> ADP + Orthophosphate + Dethiobiotin (R03182, EC 6.3.3.3). Catalysed by bifunctional dethiobiotin synthetase / spermidine---8-amino-7-oxononanoate transaminase: BIO1.
5. Dethiobiotin => Biotin. Dethiobiotin + Sulfur donor + 2 S-Adenosyl-L-methionine + 2 e- + 2 H+ <=> Biotin + 2 L-Methionine + 2 5'-Deoxyadenosine (R01078, EC 2.8.1.6). Catalysed by biotin synthase: BIO2 (115965306).

[Pimeloyl-ACP biosynthesis, BioC-BioH pathway, malonyl-ACP => pimeloyl-ACP (module M00572, partly present)]
1. Malonyl-[acyl-carrier protein] => Malonyl-[acp] methyl ester. Reaction R09543. No gene is listed for this step.
2. Malonyl-[acp] methyl ester => 3-Ketoglutaryl-[acp] methyl ester. Malonyl-[acp] methyl ester + Malonyl-[acyl-carrier protein] <=> 3-Ketoglutaryl-[acp] methyl ester + CO2 + Acyl-carrier protein (R10115, EC 2.3.1.179). Catalysed by 3-oxoacyl-[acyl-carrier-protein] synthase II: 115957887, 115968693, 115975253, 115989212, 115989213, KASI (115991535).
3. 3-Ketoglutaryl-[acp] methyl ester => 3-Hydroxyglutaryl-[acp] methyl ester. 3-Ketoglutaryl-[acp] methyl ester + NADPH + H+ <=> 3-Hydroxyglutaryl-[acp] methyl ester + NADP+ (R10116, EC 1.1.1.100). Catalysed by 3-oxoacyl-[acyl-carrier protein] reductase: 115952210, 115952399, 115953266, 115965431, 115982288.
4. 3-Hydroxyglutaryl-[acp] methyl ester => Enoylglutaryl-[acp] methyl ester. 3-Hydroxyglutaryl-[acp] methyl ester <=> Enoylglutaryl-[acp] methyl ester + H2O (R10117, EC 4.2.1.59). Catalysed by 3-hydroxyacyl-[acyl-carrier-protein] dehydratase: 115969336, 115995219.
5. Enoylglutaryl-[acp] methyl ester => Glutaryl-[acp] methyl ester. Enoylglutaryl-[acp] methyl ester + NADPH + H+ <=> Glutaryl-[acp] methyl ester + NADP+ (R10118, EC 1.3.1.10). Catalysed by enoyl-[acyl-carrier protein] reductase I: 115954053, 115977594, 115977634.
6. Glutaryl-[acp] methyl ester => 3-Ketopimeloyl-[acp] methyl ester. Glutaryl-[acp] methyl ester + Malonyl-[acyl-carrier protein] <=> 3-Ketopimeloyl-[acp] methyl ester + CO2 + Acyl-carrier protein (R10119, EC 2.3.1.179). Catalysed by 3-oxoacyl-[acyl-carrier-protein] synthase II: 115957887, 115968693, 115975253, 115989212, 115989213, KASI.
7. 3-Ketopimeloyl-[acp] methyl ester => 3-Hydroxypimeloyl-[acp] methyl ester. 3-Ketopimeloyl-[acp] methyl ester + NADPH + H+ <=> 3-Hydroxypimeloyl-[acp] methyl ester + NADP+ (R10120, EC 1.1.1.100). Catalysed by 3-oxoacyl-[acyl-carrier protein] reductase: 115952210, 115952399, 115953266, 115965431, 115982288.
8. 3-Hydroxypimeloyl-[acp] methyl ester => Enoylpimeloyl-[acp] methyl ester. 3-Hydroxypimeloyl-[acp] methyl ester <=> Enoylpimeloyl-[acp] methyl ester + H2O (R10121, EC 4.2.1.59). Catalysed by 3-hydroxyacyl-[acyl-carrier-protein] dehydratase: 115969336, 115995219.
9. Enoylpimeloyl-[acp] methyl ester => Pimeloyl-[acyl-carrier protein] methyl ester. Enoylpimeloyl-[acp] methyl ester + NADPH + H+ <=> Pimeloyl-[acyl-carrier protein] methyl ester + NADP+ (R10122, EC 1.3.1.10). Catalysed by enoyl-[acyl-carrier protein] reductase I: 115954053, 115977594, 115977634.
10. Pimeloyl-[acyl-carrier protein] methyl ester => Pimeloyl-[acyl-carrier protein]. Reaction R09725. No gene is listed for this step.

[Further reactions]
8-Amino-7-(carboxyamino)nonanoate => Dethiobiotin. 8-Amino-7-(carboxyamino)nonanoate + ATP <=> Dethiobiotin + ADP + Orthophosphate (R12934, EC 6.3.3.3). Catalysed by bifunctional dethiobiotin synthetase / spermidine---8-amino-7-oxononanoate transaminase: BIO1.
8-Amino-7-oxononanoate => 7,8-Diaminononanoate. Spermidine + 8-Amino-7-oxononanoate <=> N-(3-Aminopropyl)-4-aminobutanal + 7,8-Diaminononanoate (R13517, EC 2.6.1.127). Catalysed by bifunctional dethiobiotin synthetase / spermidine---8-amino-7-oxononanoate transaminase: BIO1.
Biotin => Biotinyl-5'-AMP. ATP + Biotin <=> Diphosphate + Biotinyl-5'-AMP (R01074, EC 6.3.4.10, 6.3.4.11, 6.3.4.15, 6.3.4.9). Catalysed by biotin---protein ligase: 115960411.
Biotinyl-5'-AMP => Holo-[carboxylase]. Biotinyl-5'-AMP + Apo-[carboxylase] <=> AMP + Holo-[carboxylase] (R05145, EC 6.3.4.10, 6.3.4.11, 6.3.4.15, 6.3.4.9). Catalysed by biotin---protein ligase: 115960411.

[Compounds on the reference map, across all species]
L-Lysine; Urea; Biotin; 7,8-Diaminononanoate; Pimeloyl-CoA; 8-Amino-7-oxononanoate; Malonyl-[acyl-carrier protein]; Biotinyl-CoA; Dethiobiotin; Pimelate; Biocytin; Biotinyl-5'-AMP; Holo-[carboxylase]; Malonyl-[acp] methyl ester; Pimeloyl-[acyl-carrier protein]; Pimeloyl-[acyl-carrier protein] methyl ester; 3-Ketoglutaryl-[acp] methyl ester; 3-Hydroxyglutaryl-[acp] methyl ester; Enoylglutaryl-[acp] methyl ester; Glutaryl-[acp] methyl ester; 3-Ketopimeloyl-[acp] methyl ester; 3-Hydroxypimeloyl-[acp] methyl ester; Enoylpimeloyl-[acp] methyl ester; Bisnorbiotin; Tetranorbiotin; Biotin sulfoxide; Biotin sulfone; Long-chain acyl-[acyl-carrier protein]; 8-Amino-7-(carboxyamino)nonanoate

[Modules complete in this genome]
Biotin biosynthesis, pimeloyl-ACP/CoA => biotin (M00123)

[Related pathways]
Fatty acid biosynthesis; Lysine degradation; Tropane, piperidine and pyridine alkaloid biosynthesis
